Pathway: Riboflavin metabolism - Neochlamydia sp. S13
KEGG pathway ney00740
Organism: Neochlamydia sp. S13 (Prokaryotes > Bacteria > Chlamydiota > Neochlamydia)
Genes are placed on KEGG's reference pathway by orthology. The organism may not use every step.
Class: Metabolism > Metabolism of cofactors and vitamins

Reactions
Riboflavin => FMN. ATP + Riboflavin <=> ADP + FMN (R00549, EC 2.7.1.26). Catalysed by riboflavin kinase / FMN adenylyltransferase: NCS13_2_0131.
FMN => FAD. ATP + FMN <=> Diphosphate + FAD (R00161, EC 2.7.7.2). Catalysed by riboflavin kinase / FMN adenylyltransferase: NCS13_2_0131.
